Organism: Erwinia tracheiphila. Proteins placed by automatic annotation (unreviewed entries).

Sub-pathway: 4-amino-4-deoxy-alpha-L-arabinose undecaprenyl phosphate from UDP-4-deoxy-4-formamido-beta-L-arabinose and undecaprenyl phosphate
Step 1 of 2: undecaprenyl-phosphate 4-deoxy-4-formamido-L-arabinose transferase (EC 2.4.2.53). Genes: arnC (SY86_00640, A0A0M2KLF3)
  UDP-4-deoxy-4-formamido-beta-L-arabinose + di-trans,octa-cis-undecaprenyl phosphate = 4-deoxy-4-formamido-alpha-L-arabinopyranosyl di-trans,octa-cis-undecaprenyl phosphate + UDP [RHEA:27722]
Step 2 of 2: 4-deoxy-4-formamido-L-arabinose-phosphoundecaprenol deformylase (EC 3.5.1.n3). Genes: arnD (SY86_00650, A0A0M2KFB5)
  4-deoxy-4-formamido-alpha-L-arabinopyranosyl di-trans,octa-cis-undecaprenyl phosphate + H2O = 4-amino-4-deoxy-alpha-L-arabinopyranosyl di-trans,octa-cis-undecaprenyl phosphate + formate [RHEA:27734]

Pathway: 4-amino-4-deoxy-alpha-L-arabinose undecaprenyl phosphate biosynthesis (glycolipid biosynthesis) in Erwinia tracheiphila.
